Disease: retinitis pigmentosa 66
Species: Mus musculus
Database: Rat Genome Database disease ontology annotations
Description: A retinitis pigmentosa that has material basis in mutation in the RBP3 gene on chromosome 10q11.
Identifier: DOID:0110393
Synonyms: RBP3-RELATED DISORDERS; RP66
Parent terms: is a retinitis pigmentosa
Evidence codes: ISO sequence orthology

Genes annotated directly (1):
- Rbp3 (retinol binding protein 3, interstitial): ISO from OMIM; ISO from ClinVar PMID:19074801
